Phytohormone action > ethylene > biosynthesis
Lotus japonicus, MapMan bin assignment (MapMan store resource 543)

Identifier: 11.5.1
Parent bin: Phytohormone action > ethylene
Child terms with annotated genes: Phytohormone action > ethylene > biosynthesis > 1-aminocyclopropane-1-carboxylate (ACC) synthase (9); Phytohormone action > ethylene > biosynthesis > 1-aminocyclopropane-1-carboxylate (ACC) oxidase (6); Phytohormone action > ethylene > biosynthesis > substrate adaptor of regulatory CUL3-BTB ubiquitin ligase (ETO) (5)

Phytohormone action > ethylene > biosynthesis > 1-aminocyclopropane-1-carboxylate (ACC) synthase (9):
lotjagi1g1v0364000_lc, lotjagi1g1v0481200, lotjagi2g1v0230900, lotjagi2g1v0412200, lotjagi2g1v0436200, lotjagi3g1v0387700, lotjagi4g1v0091800, lotjagi4g1v0430100, lotjagi4g1v0441500

Phytohormone action > ethylene > biosynthesis > 1-aminocyclopropane-1-carboxylate (ACC) oxidase (6):
- lotjagi1g1v0066900
- lotjagi1g1v0067200
- lotjagi1g1v0266000
- lotjagi2g1v0232800
- lotjagi4g1v0010100
- lotjagi6g1v0289000

Phytohormone action > ethylene > biosynthesis > substrate adaptor of regulatory CUL3-BTB ubiquitin ligase (ETO) (5):
lotjagi1g1v0444600, lotjagi3g1v0196800, lotjagi1g1v0116500, lotjagi6g1v0126300, lotjagi5g1v0171200
